Oxidative Phosphorylation in Streptomyces olivaceus NRRL B 3009
Subsystem of EMBL GEMs Streptomyces olivaceus NRRL B 3009, a genome-scale metabolic model of Streptomyces olivaceus NRRL B 3009. It holds 14 reactions and 27 genes.
The model file names no subsystems; reactions are grouped by the subsystem or pathway that their identifiers have in BiGG, VMH, KEGG or MetaCyc, so a group may be only a fragment of its pathway.

reaction | equation | compartment | EC | gene rule | PMID
FDH2: Formate dehydrogenase (quinone-8: 2 protons) | Formate [cytosol] + 3 H+ [cytosol] + Ubiquinone-8 [cytosol] -> CO2 [cytosol] + Ubiquinol-8 [cytosol] + 2 H+ [extracellular space] | several | 1.2.2.1 | WP_031040915.1 | -
GLCDpp: Glucose dehydrogenase (ubiquinone-8 as acceptor) (periplasm) | Ubiquinone-8 [cytosol] + D-Glucose [periplasm] + H2O [periplasm] -> Ubiquinol-8 [cytosol] + D-Gluconate [periplasm] + H+ [periplasm] | several | - | WP_052410639.1 or WP_078892222.1 | -
L_LACD2: L-Lactate dehydrogenase (ubiquinone) | L-Lactate + Ubiquinone-8 -> Pyruvate + Ubiquinol-8 | cytosol | 1.1.2.3 | WP_031031900.1 or (WP_031032017.1 and WP_031032019.1 and WP_031032021.1) | -
POX: Pyruvate oxidase | H2O + Pyruvate + Ubiquinone-8 -> Acetate + CO2 + Ubiquinol-8 | cytosol | - | WP_031032778.1 or WP_031034708.1 | -
L_LACD3: L-Lactate dehydrogenase (menaquinone) | L-Lactate + Menaquinone 8 -> Menaquinol 8 + Pyruvate | cytosol | 1.1.2.3 | WP_031031900.1 or (WP_031032017.1 and WP_031032019.1 and WP_031032021.1) | -
NADH10: NADH dehydrogenase (menaquinone-8 & 0 protons) | H+ + Menaquinone 8 + NADH -> Menaquinol 8 + NAD+ | cytosol | - | WP_078892537.1 | -
NADH5: NADH dehydrogenase (ubiquinone-8 ) | H+ + NADH + Ubiquinone-8 -> NAD+ + Ubiquinol-8 | cytosol | - | WP_078892537.1 | -
NADH9: NADH dehydrogenase (demethylmenaquinone-8 & 0 protons) | 2-Demethylmenaquinone 8 + H+ + NADH -> 2-Demethylmenaquinol 8 + NAD+ | cytosol | - | WP_078892537.1 | -
NADPHQR2: NADPH Quinone Reductase (Ubiquinone-8) | H+ + NADPH + Ubiquinone-8 -> NADP+ + Ubiquinol-8 | cytosol | - | WP_031031946.1 or WP_031046062.1 | -
NTRIR2x: Nitrite Reductase (NADH) | 5 H+ + 3 NADH + Nitrite -> 2 H2O + 3 NAD+ + Ammonium | cytosol | 1.7.1.4 | WP_031033978.1 and WP_031033980.1 and WP_031043112.1 | -
QRr | H+ + NADPH + Ubiquinone -> NADP+ + Ubiquinol | cytosol | - | FYC74_RS18890 [WP_031036410_1] | -
TRDR: Thioredoxin reductase (NADPH) | H+ + NADPH + Oxidized thioredoxin -> NADP+ + Reduced thioredoxin | cytosol | 1.8.1.9 | WP_031029022.1 or WP_031036014.1 or trxB [WP_031036569_1] or trxA [WP_031038579_1] | -
CYO1a | 2 H+ [cytosol] + 2 Ferricytochrome c [cytosol] + Ubiquinol [cytosol] -> 2 H+ [extracellular space] + 2 Ferrocytochrome c C42H53FeN8O6S2 [cytosol] + Ubiquinone [cytosol] | several | - | qcrC [WP_031030801_1] and WP_031030804.1 and WP_031030807.1 | -
CYO1b | 0.5 O2 + 2 Ferrocytochrome c C42H53FeN8O6S2 -> H2O + 2 Ferricytochrome c | cytosol | - | ctaD [WP_031030787_1] and ctaE [WP_031030798_1] and WP_037764768.1 and WP_078536040.1 | -